One subsystem of EMBL GEMs Salipiger mucosus DSM 16094, a genome-scale metabolic model of Salipiger mucosus DSM 16094: 18 reactions and 5 genes.
The model file names no subsystems; reactions are grouped by the subsystem or pathway that their identifiers have in BiGG, VMH, KEGG or MetaCyc, so a group may be only a fragment of its pathway.

- 3,4-Dihydroxybenzoate [extracellular space] <-> 3,4-Dihydroxybenzoate [periplasm]. 3,4DHBZt2, no gene assigned.
- 3-Methylbutanoic acid [extracellular space] <-> 3-Methylbutanoic acid [periplasm]. 3-methylbutanoic acid transport via diffusion (extracellular to periplasm), encoded by WP_020038419.1.
- 4-Hydroxybenzoate [extracellular space] <-> 4-Hydroxybenzoate [periplasm]. 4-Hydroxybenzoate transport (extracellular), encoded by WP_020038419.1.
- Arsenate [extracellular space] <-> Arsenate [periplasm]. Arsenate transporter (extracellular to periplasm), encoded by WP_020038419.1.
- Butanol [extracellular space] <-> Butanol [periplasm]. Butanol transport via diffusion (extracellular to periplasm), encoded by WP_020038419.1.
- Fe-enterobactin [extracellular space] + H+ [periplasm] -> H+ [cytosol] + Fe-enterobactin [periplasm]. Fe-enterobactin transport via ton system (extracellular), no gene assigned.
- Ferulate [extracellular space] <-> Ferulate [periplasm]. Ferulate transport via diffusion  extracellular to periplasm, no gene assigned.
- Guanine [extracellular space] <-> Guanine [periplasm]. Guanine transport via diffusion (extracellular to periplasm), encoded by WP_020038419.1.
- 4-Hydroxyphenylacetate [extracellular space] <-> 4-Hydroxyphenylacetate [periplasm]. 4-hydroxyphenylacetate transport via diffusion (extracellular to periplasm), encoded by WP_020042406.1.
- Isobutyrate [extracellular space] <-> Isobutyrate [periplasm]. Isobutyrate transport via diffusion (extracellular to periplasm), encoded by WP_020038419.1.
- KDO(2)-lipid IV(A) [periplasm] -> KDO(2)-lipid IV(A) [extracellular space]. KDO(2)-lipid IV A transport via vector (periplasm to extracellular), no gene assigned.
- H+ [periplasm] + Salmochelin-S4-Fe-III [extracellular space] -> H+ [cytosol] + Salmochelin-S4-Fe-III [periplasm]. Salmochelin S4 Fe III transport via ton system extracellular, no gene assigned.
- Toluene [extracellular space] <-> Toluene [periplasm]. Toluene  outer membrane porin transport, encoded by WP_020038419.1.
- Vanillin [extracellular space] <-> Vanillin [periplasm]. Vanillin transport via diffusion  extracellular to periplasm, no gene assigned.
- Novobiocin [extracellular space] <-> Novobiocin [periplasm]. Novobiocin transport via diffusion (extracellular to periplasm), spontaneous (no gene).
- H+ [periplasm] + Novobiocin [periplasm] -> H+ [cytosol] + Novobiocin [extracellular space]. Novobiocin transport via TolC system, encoded by WP_020038538.1 and WP_020041331.1 and WP_021120519.1.
- Rifampin [extracellular space] <-> Rifampin [periplasm]. Rifampin transport via diffusion (extracellular to periplasm), spontaneous (no gene).
- H+ [periplasm] + Rifampin [periplasm] -> H+ [cytosol] + Rifampin [extracellular space]. Rifampin transport via TolC system, encoded by WP_020038538.1 and WP_020041331.1 and WP_021120519.1.

Subsystem: Transport, Outer Membrane